A KEGG organism pathway
Organism: Methylomusa anaerophila (Prokaryotes > Bacteria > other Bacillota > Methylomusa)
Genes are placed on KEGG's reference pathway by orthology. The organism may not use every step.

Reactions:
- L-Glutamate => L-Glutamyl 5-phosphate. ATP + L-Glutamate <=> ADP + L-Glutamyl 5-phosphate (R00239, EC 2.7.2.11). Catalysed by glutamate 5-kinase: proB (MAMMFC1_00372).
- L-Glutamyl 5-phosphate => L-Glutamate 5-semialdehyde. L-Glutamate 5-semialdehyde + Orthophosphate + NADP+ <=> L-Glutamyl 5-phosphate + NADPH + H+ (R03313, EC 1.2.1.41). Catalysed by glutamate-5-semialdehyde dehydrogenase: proA_1 (MAMMFC1_00371).

The pathway described above: Carbapenem biosynthesis - Methylomusa anaerophila
KEGG pathway mana00332
Class: Metabolism > Biosynthesis of other secondary metabolites

Carbapenems are broad-spectrum beta-lactam antibiotics, which are often considered as the antibiotics of last resort. A naturally occurring carbapenem, thienamycin, was first discovered in Streptomyces cattleya. This diagram shows how a simple carbapenem, carbapenem-3-carboxylate, is synthesized from malonyl-CoA and pyrroline-5-carboxylate. For structurally complex carbapenems, such as thienamycin, olivanic acid, epi-thienamycin and carbapenems of the OA-6129 group, uncertainty remains about the mechanism and timing for the inversion of the C-5 carbapenam bridgehead, the desaturation of the C-2/C-3 bond and the attachment of the C-2 and C-6 side chains.
